Clusters of the STRING functional association network
Organism: Collinsella aerofaciens

Protein export: secE, ffh, ftsY, yidC, secA, secG
Mixed, incl. 2-keto-3-deoxygluconate permease, and HDIG domain: CUN69567.1, CUN89715.1, CUN89742.1, CUN89771.1, kdgT_1
Mixed, incl. Nitrogen compound transport, and Bacterial periplasmic substrate-binding proteins: peb1A_1, tcyB_1, artQ_1, glnQ_1, selA, brnQ, csdA, CUN40917.1, YedF, selD, CUN40991.1, hgdC_3, hgdB, gsiA_1, gsiA_2, gsiD_1, gsiC_1, gsiB, bcrC, artP, yecS, glnQ_2, tcyA, rpfC, artM_1, artQ_2, artI, tcyC, tcyB_2, fliY_1, tcyB_3, artQ_3, peb1A_2, artM_2, fliY_2, CUN83553.1, hbpA, gsiC_2, gsiA_3, gsiA_4, cah_1, cah_2, yagE, glcK_2, nanE, CUN87908.1, whiA, oppA, dppB, gsiD_2, gsiA_5, gsiA_6, braC_1, braC_2, livH, CUN90091.1, lptB, livF
Mixed, incl. Latent infection - Other responses of Mtb to phagocytosis, and beta-Lactam resistance: selA, brnQ, csdA, CUN40917.1, YedF, selD, CUN40991.1, hgdC_3, hgdB, gsiA_1, gsiA_2, gsiD_1, gsiC_1, gsiB, bcrC, CUN83553.1, hbpA, gsiC_2, gsiA_3, gsiA_4, cah_1, cah_2, yagE, glcK_2, nanE, CUN87908.1, whiA, oppA, dppB, gsiD_2, gsiA_5, gsiA_6
Mixed, incl. Latent infection - Other responses of Mtb to phagocytosis, and beta-Lactam resistance: gsiA_1, gsiA_2, gsiD_1, gsiC_1, gsiB, CUN83553.1, hbpA, gsiC_2, gsiA_3, gsiA_4, cah_1, cah_2, yagE, glcK_2, nanE, CUN87908.1, whiA, oppA, dppB, gsiD_2, gsiA_5, gsiA_6
Mixed, incl. Oligopeptide/dipeptide ABC transporter, C-terminal, and Solute-binding protein family 5: gsiA_1, gsiA_2, gsiD_1, gsiC_1, gsiB, hbpA, gsiC_2, gsiA_3, gsiA_4, oppA, dppB, gsiD_2, gsiA_5, gsiA_6
Amide transport, and ABC transporter type 1, GsiC-like, N-terminal domain: hbpA, gsiC_2, gsiA_3, gsiA_4, gsiD_2
Mixed, incl. ABC transporter type 1, GsiC-like, N-terminal domain, and N-terminal TM domain of oligopeptide transport permease C: gsiA_1, gsiA_2, gsiD_1, gsiC_1, gsiB
Acetyl xylan esterase, and DapA-like: cah_1, cah_2, yagE, glcK_2, nanE
Mixed, incl. FldB/FldC dehydratase alpha/beta subunit, and CoA enzyme activase: brnQ, csdA, CUN40917.1, YedF, CUN40991.1, hgdC_3, hgdB, bcrC
Amino acid transport, and Bacterial periplasmic substrate-binding proteins: peb1A_1, tcyB_1, artQ_1, glnQ_1, artP, yecS, glnQ_2, tcyA, rpfC, artM_1, artQ_2, artI, tcyC, tcyB_2, fliY_1, tcyB_3, artQ_3, peb1A_2, artM_2, fliY_2, braC_1, braC_2, livH, CUN90091.1, lptB, livF
Bacterial periplasmic substrate-binding proteins, and ABC transporter membrane protein permease protein ArtM/GltK/GlnP/TcyL/YhdX-like: peb1A_1, tcyB_1, artQ_1, glnQ_1, artP, yecS, glnQ_2, tcyA, rpfC, artM_1, artQ_2, artI, tcyC, tcyB_2, fliY_1, tcyB_3, artQ_3, peb1A_2, artM_2, fliY_2
ABC transporter membrane protein permease protein ArtM/GltK/GlnP/TcyL/YhdX-like, and ABC-type amino acid transporter activity: peb1A_1, tcyB_1, artQ_1, glnQ_1, artP, yecS, glnQ_2, artM_1, artQ_2, artI, tcyB_3, artQ_3, peb1A_2, artM_2
Amino acid ABC transporter, permease protein, 3-TM domain, and ABC-type amino acid transporter activity: artP, yecS, glnQ_2, tcyB_3, artQ_3, peb1A_2, artM_2
ATP synthesis: atpC, atpD, atpG, atpA, atpH, atpF, atpE, atpB
ABC transporter, permease, and Leucine-binding protein domain: braC_2, livH, CUN90091.1, lptB, livF
Mixed, incl. ATPase-coupled transmembrane transporter activity, and Phosphate ion transport: pstB3_1, ppk, pstS_1, pstC_1, pstA_1, pstB, phoU, CUN51241.1, pitA, CUN51503.1, CUN51530.1, CUN51553.1, CUN51581.1, CUN51606.1, CUN60932.1, CUN60963.1, ecsA, yvoA_1, yheI_1, CUN65459.1, CUN65526.1, CUN65557.1, CUN68204.1, yheI_2, yheH, CUN68327.1, CUN68933.1, yheI_3, CUN69002.1, CUN69251.1, CUN69282.1, CUN69313.1, CUN69349.1, CUN72877.1, pepV, pstS_2, pstC_2, pstA_2, pstB3_2, CUN73086.1, CUN73112.1, mntR_2, CUN75189.1, CUN75211.1, CUN78536.1, glnQ_3, drrA_1, CUN78656.1, CUN78681.1, CUN78718.1, CUN78750.1, Int-Tn, gppA, kdgT_2, CUO01814.1, CUO01842.1, CUO01876.1
Mixed, incl. Type 1 protein exporter, and Heme transport: CUN60932.1, CUN60963.1, ecsA, yvoA_1, yheI_1, CUN65459.1, CUN65526.1, CUN65557.1, CUN68204.1, yheI_2, yheH, CUN68327.1, CUN68933.1, yheI_3, CUN69002.1, CUN69251.1, CUN69282.1, CUN69313.1, CUN69349.1, CUN75189.1, CUN75211.1, CUN78536.1, glnQ_3, drrA_1, CUN78656.1, CUN78681.1, CUN78718.1, CUN78750.1, Int-Tn, kdgT_2, CUO01814.1, CUO01842.1, CUO01876.1
Mixed, incl. Type 1 protein exporter, and MarR-type HTH domain: CUN60932.1, CUN60963.1, ecsA, yvoA_1, yheI_1, CUN65459.1, CUN65526.1, CUN65557.1, CUN68204.1, yheI_2, yheH, CUN68327.1, CUN68933.1, yheI_3, CUN69002.1, CUN69251.1, CUN69282.1, CUN69313.1, CUN69349.1, CUN75189.1, CUN75211.1, kdgT_2, CUO01814.1, CUO01842.1, CUO01876.1
Type 1 protein exporter, and MarR-type HTH domain: yheI_1, CUN68204.1, yheI_2, yheH, CUN68327.1, CUN68933.1, yheI_3, CUN69002.1, CUN69251.1, CUN69282.1, CUN69313.1, CUN69349.1, CUN75189.1, CUN75211.1
Type 1 protein exporter, and Secreted: yheI_1, CUN68204.1, yheI_2, yheH, CUN68327.1, CUN68933.1, yheI_3, CUN69002.1
Mixed, incl. Mtb iron assimilation by chelation, and 2-keto-3-deoxygluconate permease: CUN60932.1, CUN60963.1, ecsA, yvoA_1, kdgT_2, CUO01814.1, CUO01842.1, CUO01876.1
Heme transport, and ABC transporter-like, ATP-binding domain: CUN78536.1, glnQ_3, drrA_1, CUN78656.1, CUN78681.1
Mixed, incl. Phosphate ion transport, and SGNH hydrolase superfamily: pstB3_1, ppk, pstS_1, pstC_1, pstA_1, pstB, phoU, CUN51241.1, pitA, CUN51503.1, CUN51530.1, CUN51553.1, CUN51581.1, CUN51606.1, CUN72877.1, pepV, pstS_2, pstC_2, pstA_2, pstB3_2, CUN73086.1, CUN73112.1, mntR_2, gppA
Phosphate ion transport, and DTXR-type HTH domain: pstB3_1, ppk, pstS_1, pstC_1, pstA_1, pstB, phoU, CUN72877.1, pepV, pstS_2, pstC_2, pstA_2, pstB3_2, CUN73086.1, CUN73112.1, mntR_2, gppA
Phosphate ion transport: pstB3_1, pstS_1, pstC_1, pstA_1, pstB, phoU, pstS_2, pstC_2, pstA_2, pstB3_2
Phosphate ion transmembrane transport: pstB3_1, pstS_1, pstC_1, pstA_1, pstB
Mixed, incl. DTXR-type HTH domain, and Peptidyl-tyrosine modification: CUN72877.1, pepV, CUN73086.1, CUN73112.1, mntR_2
SGNH hydrolase superfamily, and Regulation of cell death: CUN51503.1, CUN51530.1, CUN51553.1, CUN51581.1, CUN51606.1
Phosphotransferase system, and Galactose metabolism: glpR, afr_1, sacX, crr, lacC_1, lacC_2, ptsI, ptsH_1, manP_1, scrB_1, ptsH_2, bglF_1, manP_2, bglF_2, licT, glcB_1, malH, CUN74835.1, CUN78046.1, gatB_2, lacC_3, ptsG, CUN90988.1, lacE_1, lacR_2, lacG_1, lacE_2, lacE_3, lacG_2, lacG_3, lacE_4, lacF, lacA, lacB, lacC_4, glcR, kbaY, scrB_2, treB, bfrA, degA, glcB_2
Phosphotransferase system, and Galactose metabolism: sacX, crr, lacC_1, lacC_2, ptsI, ptsH_1, manP_1, scrB_1, ptsH_2, bglF_1, manP_2, bglF_2, licT, glcB_1, malH, CUN74835.1, CUN78046.1, gatB_2, lacC_3, ptsG, lacG_1, lacE_2, lacE_3, lacG_2, lacG_3, lacE_4, lacF, lacA, lacB, lacC_4, kbaY, scrB_2, treB, bfrA, degA, glcB_2
Galactose metabolism, and HPr-like superfamily: lacC_1, lacC_2, ptsI, ptsH_1, manP_1, ptsH_2, manP_2, CUN74835.1, gatB_2, lacC_3, lacG_1, lacE_2, lacG_3, lacE_4, lacF, lacA, lacB, lacC_4, kbaY
Galactose metabolism: lacC_3, lacG_1, lacE_2, lacG_3, lacE_4, lacF, lacA, lacB, lacC_4, kbaY
Carbohydrate/purine kinase, PfkB, conserved site, and Ribose/Galactose Isomerase: lacC_3, lacA, lacB, lacC_4, kbaY
Glycosyl hydrolase family 1, and Phosphotransferase system, EIIB component, type 3: lacG_1, lacE_2, lacG_3, lacE_4, lacF
Mixed, incl. HPr-like superfamily, and Hexose transmembrane transport: lacC_1, lacC_2, ptsI, ptsH_1, manP_1, ptsH_2, manP_2
Mixed, incl. Ribosomal small subunit biogenesis, and RNA biosynthetic process: CUN38538.1, rpoD, dnaG, ribF, truB, nrnA, rbfA, infB, nusA, rimP
Sugar transport, and Glycosyl hydrolases family 32: sacX, crr, scrB_1, bglF_1, bglF_2, licT, glcB_1, malH, CUN78046.1, ptsG, scrB_2, treB, bfrA, degA, glcB_2
Phosphotransferase system, EIIC component, type 1, and Duplicated hybrid motif: sacX, crr, bglF_2, licT, glcB_1, malH, CUN78046.1
Mixed, incl. Riboflavin metabolic process, and tRNA pseudouridine synthesis: ribF, truB, nrnA, rbfA, infB
